L-methionine biosynthesis via salvage pathway in Floccifex porci

Class: Amino-acid biosynthesis. Proteins placed by automatic annotation (unreviewed entries).

Other members. Genes: FYJ50_02585 (A0A7X2N207)
